Glyoxylate cycle in Kitasatospora cheerisanensis KCTC 2395

Class: Carbohydrate metabolism. Proteins placed by automatic annotation (unreviewed entries).

Sub-pathway: (S)-malate from isocitrate
Step 2 of 2: malate synthase (EC 2.3.3.9). Genes: KCH_65050 (A0A066YV43)
  glyoxylate + acetyl-CoA + H2O = (S)-malate + CoA + H(+) [RHEA:18181]
